A KEGG organism pathway
Organism: Paucibacter sp. KCTC 42545 (Prokaryotes > Bacteria > Betaproteobacteria > Roseateles)
The steps and any description are KEGG's general ones. This genome's genes are matched to them by orthology.
Only part of this genome's gene assignments is listed here.

Reaction sequence 1:
Step 1: L-Aspartate => 4-Phospho-L-aspartate. ATP + L-Aspartate <=> ADP + 4-Phospho-L-aspartate (R00480, EC 2.7.2.4). Catalysed by aspartate kinase: AT984_11265.
Step 2: 4-Phospho-L-aspartate => L-Aspartate 4-semialdehyde. L-Aspartate 4-semialdehyde + Orthophosphate + NADP+ <=> 4-Phospho-L-aspartate + NADPH + H+ (R02291, EC 1.2.1.11). Catalysed by aspartate-semialdehyde dehydrogenase: AT984_09085.
Step 3: L-Aspartate 4-semialdehyde => (2S,4S)-4-Hydroxy-2,3,4,5-tetrahydrodipicolinate. L-Aspartate 4-semialdehyde + Pyruvate <=> (2S,4S)-4-Hydroxy-2,3,4,5-tetrahydrodipicolinate + H2O (R10147, EC 4.3.3.7). Catalysed by 4-hydroxy-tetrahydrodipicolinate synthase: AT984_09990, AT984_18830, AT984_19005.
Step 4: (2S,4S)-4-Hydroxy-2,3,4,5-tetrahydrodipicolinate => 2,3,4,5-Tetrahydrodipicolinate. 2,3,4,5-Tetrahydrodipicolinate + NAD+ + H2O <=> (2S,4S)-4-Hydroxy-2,3,4,5-tetrahydrodipicolinate + NADH + H+ (R04198, EC 1.17.1.8). Catalysed by 4-hydroxy-tetrahydrodipicolinate reductase: AT984_16635. Alternatively: 2,3,4,5-Tetrahydrodipicolinate + NADP+ + H2O <=> (2S,4S)-4-Hydroxy-2,3,4,5-tetrahydrodipicolinate + NADPH + H+ (R04199, EC 1.17.1.8). Catalysed by 4-hydroxy-tetrahydrodipicolinate reductase: AT984_16635.
Step 5: 2,3,4,5-Tetrahydrodipicolinate => N-Succinyl-2-L-amino-6-oxoheptanedioate. Succinyl-CoA + 2,3,4,5-Tetrahydrodipicolinate + H2O <=> CoA + N-Succinyl-2-L-amino-6-oxoheptanedioate (R04365, EC 2.3.1.117). Catalysed by 2,3,4,5-tetrahydropyridine-2,6-dicarboxylate N-succinyltransferase: AT984_08945.
Step 6: N-Succinyl-2-L-amino-6-oxoheptanedioate <=> N-Succinyl-LL-2,6-diaminoheptanedioate. N-Succinyl-LL-2,6-diaminoheptanedioate + 2-Oxoglutarate <=> N-Succinyl-2-L-amino-6-oxoheptanedioate + L-Glutamate (R04475, EC 2.6.1.17). Catalysed by acetylornithine/N-succinyldiaminopimelate aminotransferase: AT984_10270; N-succinyldiaminopimelate aminotransferase: AT984_08940.
Step 7: N-Succinyl-LL-2,6-diaminoheptanedioate => LL-2,6-Diaminoheptanedioate. N-Succinyl-LL-2,6-diaminoheptanedioate + H2O <=> Succinate + LL-2,6-Diaminoheptanedioate (R02734, EC 3.5.1.18). Catalysed by succinyl-diaminopimelate desuccinylase: AT984_08955.
Step 8: LL-2,6-Diaminoheptanedioate <=> meso-2,6-Diaminoheptanedioate (R02735, EC 5.1.1.7). Catalysed by diaminopimelate epimerase: AT984_00475.
Step 9: meso-2,6-Diaminoheptanedioate => L-Lysine. meso-2,6-Diaminoheptanedioate <=> L-Lysine + CO2 (R00451, EC 4.1.1.20). Catalysed by diaminopimelate decarboxylase: AT984_03850, AT984_08715.

Further reactions:
meso-2,6-Diaminoheptanedioate => UDP-N-acetylmuramoyl-L-alanyl-gamma-D-glutamyl-meso-2,6-diaminopimelate. ATP + UDP-N-acetylmuramoyl-L-alanyl-D-glutamate + meso-2,6-Diaminoheptanedioate <=> ADP + Orthophosphate + UDP-N-acetylmuramoyl-L-alanyl-gamma-D-glutamyl-meso-2,6-diaminopimelate (R02788, EC 6.3.2.13). Catalysed by UDP-N-acetylmuramoyl-L-alanyl-D-glutamate--2,6-diaminopimelate ligase: AT984_14205.
UDP-N-acetylmuramoyl-L-alanyl-gamma-D-glutamyl-meso-2,6-diaminopimelate => UDP-N-acetylmuramoyl-L-alanyl-D-glutamyl-6-carboxy-L-lysyl-D-alanyl-D-alanine. ATP + UDP-N-acetylmuramoyl-L-alanyl-gamma-D-glutamyl-meso-2,6-diaminopimelate + D-Alanyl-D-alanine <=> ADP + Orthophosphate + UDP-N-acetylmuramoyl-L-alanyl-D-glutamyl-6-carboxy-L-lysyl-D-alanyl-D-alanine (R04617, EC 6.3.2.10). Catalysed by UDP-N-acetylmuramoyl-tripeptide--D-alanyl-D-alanine ligase: AT984_14200; MurE/MurF fusion protein: AT984_14205.
L-Homoserine <=> L-Aspartate 4-semialdehyde. L-Homoserine + NAD+ <=> L-Aspartate 4-semialdehyde + NADH + H+ (R01773, EC 1.1.1.3). Catalysed by homoserine dehydrogenase: AT984_11875.
L-Homoserine <=> L-Aspartate 4-semialdehyde. L-Homoserine + NADP+ <=> L-Aspartate 4-semialdehyde + NADPH + H+ (R01775, EC 1.1.1.3). Catalysed by homoserine dehydrogenase: AT984_11875.

Name of this pathway: Lysine biosynthesis - Paucibacter sp. KCTC 42545
KEGG pathway pkt00300
Class: Metabolism > Amino acid metabolism

Modules complete in this genome:
Lysine biosynthesis, succinyl-DAP pathway, aspartate => lysine (M00016)
